A KEGG organism pathway
Organism: Cupriavidus pinatubonensis JMP134 (Prokaryotes > Bacteria > Betaproteobacteria > Cupriavidus)
Derived from the reference map by orthology, which does not show that the pathway is active here.

Reaction sequence 1:
1. Choline => Betaine aldehyde. Choline + Acceptor <=> Betaine aldehyde + Reduced acceptor (R01025, EC 1.1.99.1). Catalysed by choline dehydrogenase: Reut_B5834.
2. Betaine aldehyde => Betaine. Betaine aldehyde + NAD+ + H2O <=> Betaine + NADH + 2 H+ (R02565, EC 1.2.1.8). Catalysed by betaine-aldehyde dehydrogenase: Reut_B5835. Alternatively: Betaine aldehyde + NADP+ + H2O <=> Betaine + NADPH + 2 H+ (R02566, EC 1.2.1.8). Catalysed by betaine-aldehyde dehydrogenase: Reut_B5835.

Reaction sequence 2 (genes listed for only part of it):
1. L-Methionine => S-Adenosyl-L-methionine. Orthophosphate + Diphosphate + S-Adenosyl-L-methionine <=> ATP + L-Methionine + H2O (R00177, EC 2.5.1.6). Catalysed by S-adenosylmethionine synthetase: Reut_A0201, Reut_C6197.
2. S-Adenosyl-L-methionine => S-Adenosyl-L-homocysteine. Reaction R04858. No gene is listed for this step.
3. S-Adenosyl-L-homocysteine => L-Homocysteine. S-Adenosyl-L-homocysteine + H2O <=> Adenosine + L-Homocysteine (R00192, EC 3.13.2.1). Catalysed by adenosylhomocysteinase: Reut_A0213.
4. L-Serine + L-Homocysteine => L-Cystathionine. L-Serine + L-Homocysteine <=> L-Cystathionine + H2O (R01290, EC 4.2.1.22). Catalysed by cystathionine beta-synthase: Reut_B3684.

Reaction sequence 3 (genes listed for only part of it):
1. Tetrahydrofolate <=> 5,10-Methylenetetrahydrofolate. 5,10-Methylenetetrahydrofolate + Glycine + H2O <=> Tetrahydrofolate + L-Serine (R00945, EC 2.1.2.1). Catalysed by glycine hydroxymethyltransferase: Reut_A0790, Reut_B4822.
2. 5,10-Methylenetetrahydrofolate <=> 5,10-Methenyltetrahydrofolate. 5,10-Methylenetetrahydrofolate + NADP+ <=> 5,10-Methenyltetrahydrofolate + NADPH (R01220, EC 1.5.1.5). Catalysed by methylenetetrahydrofolate dehydrogenase (NADP+) / methenyltetrahydrofolate cyclohydrolase: Reut_A1299.
3. 5,10-Methenyltetrahydrofolate <=> 10-Formyltetrahydrofolate. 5,10-Methenyltetrahydrofolate + H2O <=> 10-Formyltetrahydrofolate + H+ (R01655, EC 3.5.4.9). Catalysed by methylenetetrahydrofolate dehydrogenase (NADP+) / methenyltetrahydrofolate cyclohydrolase: Reut_A1299.
4. 10-Formyltetrahydrofolate <=> Tetrahydrofolate. Reaction R00943. No gene is listed for this step.

Further reactions:
  5-Methyltetrahydrofolate <=> Tetrahydrofolate. 5-Methyltetrahydrofolate + L-Homocysteine <=> Tetrahydrofolate + L-Methionine (R00946, EC 2.1.1.13). Catalysed by 5-methyltetrahydrofolate--homocysteine methyltransferase: Reut_A0118, Reut_A0119.
  Tetrahydrofolate <=> 5,10-Methylenetetrahydrofolate. [Protein]-S8-aminomethyldihydrolipoyllysine + Tetrahydrofolate <=> Dihydrolipoylprotein + 5,10-Methylenetetrahydrofolate + Ammonia (R04125, EC 2.1.2.10). Catalysed by glycine cleavage system T protein (aminomethyltransferase): Reut_A3329, Reut_B4806.
  5,10-Methylenetetrahydrofolate <=> Dihydrofolate. dUMP + 5,10-Methylenetetrahydrofolate <=> Dihydrofolate + dTMP (R02101, EC 2.1.1.45). Catalysed by thymidylate synthase: Reut_A0915.
  Dihydrofolate <=> Tetrahydrofolate. Tetrahydrofolate + NAD+ <=> Dihydrofolate + NADH + H+ (R00936, EC 1.5.1.3). Catalysed by dihydrofolate reductase: Reut_A0914.
  Dihydrofolate <=> Tetrahydrofolate. Tetrahydrofolate + NADP+ <=> Dihydrofolate + NADPH + H+ (R00939, EC 1.5.1.3). Catalysed by dihydrofolate reductase: Reut_A0914.
  5,10-Methylenetetrahydrofolate => 5-Methyltetrahydrofolate. 5-Methyltetrahydrofolate + NAD+ <=> 5,10-Methylenetetrahydrofolate + NADH + H+ (R07168, EC 1.5.1.54). Catalysed by methylenetetrahydrofolate reductase (NADH): Reut_A0215.
  5,10-Methenyltetrahydrofolate => Folinic acid. Folinic acid <=> 5,10-Methenyltetrahydrofolate + H2O (R02300, EC 2.1.2.10). Catalysed by glycine cleavage system T protein (aminomethyltransferase): Reut_A3329, Reut_B4806.
  Folinic acid => 5,10-Methenyltetrahydrofolate. ATP + Folinic acid + H+ <=> ADP + Orthophosphate + 5,10-Methenyltetrahydrofolate (R02301, EC 6.3.3.2). Catalysed by 5-formyltetrahydrofolate cyclo-ligase: Reut_A0218.
  5,10-Methenyltetrahydrofolate => Tetrahydrofolate. 5'-Phosphoribosylglycinamide + 5,10-Methenyltetrahydrofolate + H2O <=> 5'-Phosphoribosyl-N-formylglycinamide + Tetrahydrofolate (R04326, EC 2.1.2.2). Catalysed by phosphoribosylglycinamide formyltransferase 1: Reut_A2741.
  10-Formyltetrahydrofolate => Tetrahydrofolate. 10-Formyltetrahydrofolate + H2O <=> Formate + Tetrahydrofolate (R00944, EC 3.5.1.10). Catalysed by formyltetrahydrofolate deformylase: Reut_A2211, Reut_B4812.
  10-Formyltetrahydrofolate <=> Tetrahydrofolate. 10-Formyltetrahydrofolate + 5'-Phosphoribosylglycinamide <=> Tetrahydrofolate + 5'-Phosphoribosyl-N-formylglycinamide (R04325, EC 2.1.2.2). Catalysed by phosphoribosylglycinamide formyltransferase 1: Reut_A2741.
  10-Formyltetrahydrofolate <=> Tetrahydrofolate. 10-Formyltetrahydrofolate + 1-(5'-Phosphoribosyl)-5-amino-4-imidazolecarboxamide <=> Tetrahydrofolate + 1-(5'-Phosphoribosyl)-5-formamido-4-imidazolecarboxamide (R04560, EC 2.1.2.3). Catalysed by phosphoribosylaminoimidazolecarboxamide formyltransferase / IMP cyclohydrolase: Reut_A0487.
  Folate => Tetrahydrofolate. Tetrahydrofolate + 2 NAD+ <=> Folate + 2 NADH + 2 H+ (R00937, EC 1.5.1.3). Catalysed by dihydrofolate reductase: Reut_A0914.
  Folate => Tetrahydrofolate. Tetrahydrofolate + 2 NADP+ <=> Folate + 2 NADPH + 2 H+ (R00940, EC 1.5.1.3). Catalysed by dihydrofolate reductase: Reut_A0914.
  Folate <=> Dihydrofolate. Dihydrofolate + NAD+ <=> Folate + NADH + H+ (R02235, EC 1.5.1.3). Catalysed by dihydrofolate reductase: Reut_A0914.
  Folate <=> Dihydrofolate. Dihydrofolate + NADP+ <=> Folate + NADPH + H+ (R02236, EC 1.5.1.3). Catalysed by dihydrofolate reductase: Reut_A0914.

Other genes on the map:
  Reut_A3331: glycine dehydrogenase (decarboxylating) alpha subunit / glycine dehydrogenase (decarboxylating) beta subunit [K00281; EC 1.4.4.2]
  Reut_A1306: dihydrolipoamide dehydrogenase [K00382; EC 1.8.1.4]
  Reut_A2045: dihydrolipoamide dehydrogenase [K00382; EC 1.8.1.4]
  Reut_B4451: FAD-dependent pyridine nucleotide-disulfide oxidoreductase:Pyridine nucleotide-disulfide oxidoreductase dimerization region [K00382; EC 1.8.1.4]
  Reut_A3330: Glycine cleavage H-protein [K02437]

Name of this pathway: One carbon pool by folate - Cupriavidus pinatubonensis JMP134
KEGG pathway reu00670
Class: Metabolism > Metabolism of cofactors and vitamins

Modules complete in this genome:
  Tetrahydrofolate biosynthesis, GTP => THF (M00126)
  Betaine biosynthesis, choline => betaine (M00555)
  Glycine cleavage system (M00621)
